Pathway: Ribosome - Mycolicibacterium brumae
KEGG pathway mbrm03010
Organism: Mycolicibacterium brumae (Prokaryotes > Bacteria > Actinomycetota > Mycolicibacterium)
Derived from the reference map by orthology, which does not show that the pathway is active here.
Only part of this genome's gene assignments is listed here.
Class: Genetic Information Processing > Translation

Genes
* L2Z93_001015: 16S ribosomal RNA [K01977]
* L2Z93_001938: 16S ribosomal RNA [K01977]
* L2Z93_001016: 23S ribosomal RNA [K01980]
* L2Z93_001937: 23S ribosomal RNA [K01980]
* rrf (L2Z93_001017): 5S ribosomal RNA [K01985]
* rrf (L2Z93_001936): 5S ribosomal RNA [K01985]
* rplA (L2Z93_003289): 50S ribosomal protein L1 [K02863]
* rplJ (L2Z93_003281): 50S ribosomal protein L10 [K02864]
* rplK (L2Z93_003290): 50S ribosomal protein L11 [K02867]
* rplM (L2Z93_003166): 50S ribosomal protein L13 [K02871]
* rplN (L2Z93_003222): 50S ribosomal protein L14 [K02874]
* rplO (L2Z93_003213): 50S ribosomal protein L15 [K02876]
* rplP (L2Z93_003240): 50S ribosomal protein L16 [K02878]
* rplQ (L2Z93_003185): 50S ribosomal protein L17 [K02879]
* rplR (L2Z93_003216): 50S ribosomal protein L18 [K02881]
* rplS (L2Z93_001145): 50S ribosomal protein L19 [K02884]
* rplB (L2Z93_003244): 50S ribosomal protein L2 [K02886]
* rplT (L2Z93_001964): 50S ribosomal protein L20 [K02887]
* rplU (L2Z93_002472): 50S ribosomal protein L21 [K02888]
* rplV (L2Z93_003242): 50S ribosomal protein L22 [K02890]
* rplW (L2Z93_003245): 50S ribosomal protein L23 [K02892]
* rplX (L2Z93_003221): 50S ribosomal protein L24 [K02895]
* L2Z93_000739: 50S ribosomal protein L25\/general stress protein Ctc [K02897]
* rpmA (L2Z93_002471): 50S ribosomal protein L27 [K02899]
* rpmB (L2Z93_001108): 50S ribosomal protein L28 [K02902]
* rpmB (L2Z93_003230): 50S ribosomal protein L28 [K02902]
* rpmC (L2Z93_003239): 50S ribosomal protein L29 [K02904]
* rplC (L2Z93_003247): 50S ribosomal protein L3 [K02906]
* rpmD (L2Z93_003214): 50S ribosomal protein L30 [K02907]
* rpmE (L2Z93_000998): 50S ribosomal protein L31 [K02909]
* L2Z93_003232: type B 50S ribosomal protein L31 [K02909]
* rpmF (L2Z93_000690): 50S ribosomal protein L32 [K02911]
* rpmG (L2Z93_003229): 50S ribosomal protein L33 [K02913]
* rpmG (L2Z93_003297): 50S ribosomal protein L33 [K02913]
* rpmH (L2Z93_003848): 50S ribosomal protein L34 [K02914]
* rpmI (L2Z93_001965): 50S ribosomal protein L35 [K02916]
* rpmJ (L2Z93_003190): 50S ribosomal protein L36 [K02919]
* rplD (L2Z93_003246): 50S ribosomal protein L4 [K02926]
* rplE (L2Z93_003220): 50S ribosomal protein L5 [K02931]
* rplF (L2Z93_003217): 50S ribosomal protein L6 [K02933]
* rplL (L2Z93_003280): 50S ribosomal protein L7\/L12 [K02935]
* rplI (L2Z93_003811): 50S ribosomal protein L9 [K02939]
* rpsA (L2Z93_002004): 30S ribosomal protein S1 [K02945]
* rpsJ (L2Z93_003248): 30S ribosomal protein S10 [K02946]
* rpsK (L2Z93_003188): 30S ribosomal protein S11 [K02948]
* rpsL (L2Z93_003264): 30S ribosomal protein S12 [K02950]
* rpsM (L2Z93_003189): 30S ribosomal protein S13 [K02952]
* L2Z93_003219: type Z 30S ribosomal protein S14 [K02954]
* rpsN (L2Z93_003228): 30S ribosomal protein S14 [K02954]
* rpsO (L2Z93_002405): 30S ribosomal protein S15 [K02956]
* rpsP (L2Z93_001140): 30S ribosomal protein S16 [K02959]
* rpsQ (L2Z93_003238): 30S ribosomal protein S17 [K02961]
* rpsR (L2Z93_003227): 30S ribosomal protein S18 [K02963]
* rpsR (L2Z93_003812): 30S ribosomal protein S18 [K02963]
* rpsS (L2Z93_003243): 30S ribosomal protein S19 [K02965]
* rpsB (L2Z93_001164): 30S ribosomal protein S2 [K02967]
* rpsT (L2Z93_002448): 30S ribosomal protein S20 [K02968]
* rpsC (L2Z93_003241): 30S ribosomal protein S3 [K02982]
* rpsD (L2Z93_003187): 30S ribosomal protein S4 [K02986]
* rpsE (L2Z93_003215): 30S ribosomal protein S5 [K02988]
* rpsF (L2Z93_003814): 30S ribosomal protein S6 [K02990]
* rpsG (L2Z93_003263): 30S ribosomal protein S7 [K02992]
* rpsH (L2Z93_003218): 30S ribosomal protein S8 [K02994]
* rpsI (L2Z93_003165): 30S ribosomal protein S9 [K02996]
